1499973.35 (emmamglass/ProbioticsAndWomensHealth): C5-Branched dibasic acid metabolism
Organism: Escherichia marmotae
3 reactions and 8 genes.
The model file names no subsystems; reactions are grouped by the subsystem or pathway that their identifiers have in BiGG, VMH, KEGG or MetaCyc, so a group may be only a fragment of its pathway.
Identifiers like ema:C1192_09045 are KEGG genes, often of other species, which seem to stand in for this genome's matching genes.

reaction | equation | compartment | EC | gene rule | PMID
Itaconate--CoA ligase (ADP-forming) | Itaconate + ATP + CoA <-> Itaconyl-CoA + ADP + Phosphate | cytosol | 6.2.1.5 | ema:C1192_09045 or cma:Cmaq_1221 or asc:ASAC_1072 or mtt:Ftrac_1148 or ema:C1192_09040 | -
L-threo-3-Methylaspartate carboxy-aminomethylmutase | L-threo-3-Methylaspartate <-> L-Glutamate | cytosol | 5.4.99.1 | ema:C1192_08690 or ema:C1192_08680 | -
L-threo-3-Methylaspartate ammonia-lyase | L-threo-3-Methylaspartate -> Mesaconate + NH3 | cytosol | 4.3.1.2 | ema:C1192_08695 | -

Genes: ema:C1192_09045, cma:Cmaq_1221, asc:ASAC_1072, mtt:Ftrac_1148, ema:C1192_09040, ema:C1192_08690, ema:C1192_08680, ema:C1192_08695